EMBL GEMs Marivita cryptomonadis CL SK44: Transport, Outer Membrane Porin
Organism: Marivita cryptomonadis CL SK44
78 reactions and 4 genes.
The model file names no subsystems; reactions are grouped by the subsystem or pathway that their identifiers have in BiGG, VMH, KEGG or MetaCyc, so a group may be only a fragment of its pathway.

- 2',3'-Cyclic AMP [extracellular space] ⇌ 2',3'-Cyclic AMP [periplasm]. 23cAMP transport via diffusion (extracellular to periplasm), no gene assigned.
- 2',3'-Cyclic CMP [extracellular space] ⇌ 2',3'-Cyclic CMP [periplasm]. 23cCMP transport via diffusion (extracellular to periplasm), no gene assigned.
- 2',3'-Cyclic GMP [extracellular space] ⇌ 2',3'-Cyclic GMP [periplasm]. 23cGMP transport via diffusion (extracellular to periplasm), no gene assigned.
- 2',3'-Cyclic UMP [extracellular space] ⇌ 2',3'-Cyclic UMP [periplasm]. 23cUMP transport via diffusion (extracellular to periplasm), no gene assigned.
- 3 Hydroxyphenylacetic acid [extracellular space] ⇌ 3 Hydroxyphenylacetic acid [periplasm]. 3 hydroxyphenylacetic acid transport via diffusion extracellular to periplasm, encoded by MCRY_RS12215.
- Acetate [extracellular space] ⇌ Acetate [periplasm]. Acetate transport via diffusion (extracellular to periplasm), encoded by MCRY_RS08280 or MCRY_RS17945.
- Arsenite [extracellular space] ⇌ Arsenite [periplasm]. Arsenite transport via diffusion (extracellular to periplasm), no gene assigned.
- L-Aspartate [extracellular space] ⇌ L-Aspartate [periplasm]. L-aspartate transport via diffusion (extracellular to periplasm), no gene assigned.
- Butanesulfonate [extracellular space] ⇌ Butanesulfonate [periplasm]. Butanesulfonate transport via diffusion (extracellular to periplasm), encoded by MCRY_RS08280 or MCRY_RS17945.
- Butyrate (n-C4:0) [extracellular space] ⇌ Butyrate (n-C4:0) [periplasm]. Butyrate transport via diffusion (extracellular to periplasm), encoded by MCRY_RS08280 or MCRY_RS17945.
- Calcium [extracellular space] ⇌ Calcium [periplasm]. Calcium (Ca+2) transport via diffusion (extracellular to periplasm) (EC 3.6.3.8), encoded by MCRY_RS08280 or MCRY_RS17945.
- Cadmium [extracellular space] ⇌ Cadmium [periplasm]. Cadmium (Cd+2) transport via diffusion (extracellular to periplasm), encoded by MCRY_RS08280 or MCRY_RS17945.
- Choline [extracellular space] ⇌ Choline [periplasm]. Choline transport via diffusion (extracellular to periplasm), no gene assigned.
- Chloride [extracellular space] ⇌ Chloride [periplasm]. Chloride (Cl-1) transport via diffusion (extracellular to periplasm), encoded by MCRY_RS08280 or MCRY_RS17945.
- CO2 [extracellular space] ⇌ CO2 [periplasm]. CO2 transport via diffusion (extracellular to periplasm), encoded by MCRY_RS08280 or MCRY_RS17945.
- Co2+ [extracellular space] ⇌ Co2+ [periplasm]. Cobalt (Co+2) transport via diffusion (extracellular to periplasm), encoded by MCRY_RS08280 or MCRY_RS17945.
- Cu2+ [extracellular space] ⇌ Cu2+ [periplasm]. Copper (Cu+2) transport via diffusion (extracellular to periplasm), encoded by MCRY_RS08280 or MCRY_RS17945.
- Cu+ [extracellular space] ⇌ Cu+ [periplasm]. Copper (Cu+1) transport via diffusion (extracellular to periplasm), encoded by MCRY_RS08280 or MCRY_RS17945.
- D Arabinose [extracellular space] ⇌ D Arabinose [periplasm]. D-arabinose transport via diffusion (extracellular to periplasm), encoded by MCRY_RS12215.
- Decanoate (n-C10:0) [extracellular space] ⇌ Decanoate (n-C10:0) [periplasm]. Decanoate transport via diffusion (extracellular to periplasm), no gene assigned.
- Ethanesulfonate [extracellular space] ⇌ Ethanesulfonate [periplasm]. Ethanesulfonate transport via diffusion (extracellular to periplasm), encoded by MCRY_RS08280 or MCRY_RS17945.
- Ethanol [extracellular space] ⇌ Ethanol [periplasm]. Ethanol transport via diffusion (extracellular to periplasm), encoded by MCRY_RS08280 or MCRY_RS17945.
- Fe2+ [extracellular space] ⇌ Fe2+ [periplasm]. Iron (II) transport via diffusion (extracellular to periplasm), encoded by MCRY_RS08280 or MCRY_RS17945.
- Fe3+ [extracellular space] ⇌ Fe3+ [periplasm]. Iron (III) transport via diffusion (extracellular to periplasm), encoded by MCRY_RS08280 or MCRY_RS17945.
- Formamide [extracellular space] ⇌ Formamide [periplasm]. Formamide transport via diffusion extracellular to periplasm, no gene assigned.
- Sn-Glycero-3-phosphocholine [extracellular space] ⇌ Sn-Glycero-3-phosphocholine [periplasm]. Glycero-3-phosphocholine transport via diffusion (extracellular to periplasm), no gene assigned.
- Sn-Glycero-3-phospho-1-inositol [extracellular space] ⇌ Sn-Glycero-3-phospho-1-inositol [periplasm]. Glycero-3-phospho-1-inositol transport via diffusion (extracellular to periplasm), no gene assigned.
- Glycerophosphoserine [extracellular space] ⇌ Glycerophosphoserine [periplasm]. Glycerophosphserine transport via diffusion (extracellular to periplasm), no gene assigned.
- D-Galacturonate [extracellular space] ⇌ D-Galacturonate [periplasm]. D-galacturonate transport via diffusion (extracellular to periplasm), encoded by MCRY_RS08280 or MCRY_RS17945.
- D-Glucose [extracellular space] ⇌ D-Glucose [periplasm]. Glucose transport via diffusion (extracellular to periplasm), no gene assigned.
- D-Glucuronate [extracellular space] ⇌ D-Glucuronate [periplasm]. D-glucuronat transport via diffusion (extracellular to periplasm), encoded by MCRY_RS08280 or MCRY_RS17945.
- Glycine betaine [extracellular space] ⇌ Glycine betaine [periplasm]. Glycine betaine transport via diffusion (extracellular to periplasm), no gene assigned.
- Glycerol 2-phosphate [extracellular space] ⇌ Glycerol 2-phosphate [periplasm]. Glycerol-2-phosphate transport via diffusion (extracellular to periplasm), no gene assigned.
- Glycerol [extracellular space] ⇌ Glycerol [periplasm]. Glycerol transport via diffusion (extracellular to periplasm), encoded by MCRY_RS08280 or MCRY_RS17945.
- Glycine [extracellular space] ⇌ Glycine [periplasm]. Glycine transport via diffusion (extracellular to periplasm), no gene assigned.
- Guanosine [extracellular space] ⇌ Guanosine [periplasm]. Guanosine transport via diffusion (extracellular to periplasm), no gene assigned.
- H2O [extracellular space] ⇌ H2O [periplasm]. H2O transport via diffusion (extracellular to periplasm), encoded by pal or MCRY_RS08280 or MCRY_RS17945 (can also be spontaneous).
- Hydrogen sulfide [extracellular space] ⇌ Hydrogen sulfide [periplasm]. H2s transport via diffusion (extracellular to periplasm), no gene assigned.
- H2 [extracellular space] ⇌ H2 [periplasm]. Hydrogen transport via diffusion (extracellular to periplasm), encoded by MCRY_RS08280 or MCRY_RS17945.
- H+ [extracellular space] ⇌ H+ [periplasm]. Proton transport via diffusion (extracellular to periplasm), encoded by MCRY_RS08280 or MCRY_RS17945.
- Hypoxanthine [extracellular space] ⇌ Hypoxanthine [periplasm]. Hypoxanthine transport via diffusion (extracellular to periplasm), encoded by MCRY_RS08280 or MCRY_RS17945.
- L-Isoleucine [extracellular space] ⇌ L-Isoleucine [periplasm]. L-isoleucine transport via diffusion (extracellular to periplasm), encoded by MCRY_RS08280 or MCRY_RS17945.
- Indole [extracellular space] ⇌ Indole [periplasm]. Indole transport via diffusion (extracellular to periplasm), no gene assigned.
- Isethionic acid [extracellular space] ⇌ Isethionic acid [periplasm]. Isethionate transport via diffusion (extracellular to periplasm), encoded by MCRY_RS08280 or MCRY_RS17945.
- Potassium [extracellular space] ⇌ Potassium [periplasm]. Potassium transport via diffusion (extracellular to periplasm), encoded by MCRY_RS08280 or MCRY_RS17945.
- L-Leucine [extracellular space] ⇌ L-Leucine [periplasm]. L-leucine transport via diffusion (extracellular to periplasm), encoded by MCRY_RS08280 or MCRY_RS17945.
- L-Lysine [extracellular space] ⇌ L-Lysine [periplasm]. L-lysine transport via diffusion (extracellular to periplasm), encoded by MCRY_RS08280 or MCRY_RS17945.
- L-Lyxose [extracellular space] ⇌ L-Lyxose [periplasm]. L-Lyxose transport via diffusion (extracellular to periplasm), no gene assigned.
- Methanol [extracellular space] ⇌ Methanol [periplasm]. Methanol transport via diffusion (extracellular to periplasm), encoded by MCRY_RS08280 or MCRY_RS17945.
- L-Methionine [extracellular space] ⇌ L-Methionine [periplasm]. L-methionine transport via diffusion (extracellular to periplasm), no gene assigned.
- Magnesium [extracellular space] ⇌ Magnesium [periplasm]. Magnesium (Mg+2) transport via diffusion (extracellular to periplasm), encoded by MCRY_RS08280 or MCRY_RS17945.
- Mn2+ [extracellular space] ⇌ Mn2+ [periplasm]. Manganese (Mn+2) transport via diffusion (extracellular to periplasm), encoded by MCRY_RS08280 or MCRY_RS17945.
- Molybdate [extracellular space] ⇌ Molybdate [periplasm]. Molybdate transport via diffusion (extracellular to periplasm), encoded by MCRY_RS08280 or MCRY_RS17945.
- Methanesulfonate [extracellular space] ⇌ Methanesulfonate [periplasm]. Methanesulfonate transport via diffusion (extracellular to periplasm), encoded by MCRY_RS08280 or MCRY_RS17945.
- Sodium [extracellular space] ⇌ Sodium [periplasm]. Sodium transport via diffusion (extracellular to periplasm), encoded by MCRY_RS08280 or MCRY_RS17945.
- Ammonium [extracellular space] ⇌ Ammonium [periplasm]. Ammonia transport via diffusion (extracellular to periplasm), encoded by MCRY_RS08280 or MCRY_RS17945 (can also be spontaneous).
- Nickel [extracellular space] ⇌ Nickel [periplasm]. Nickel transport via diffusion (extracellular to periplasm), encoded by MCRY_RS08280 or MCRY_RS17945.
- Nitrite [extracellular space] ⇌ Nitrite [periplasm]. Nitrite transport via diffusion (extracellular to periplasm), encoded by MCRY_RS08280 or MCRY_RS17945.
- Nitrate [extracellular space] ⇌ Nitrate [periplasm]. Nitrate transport via diffusion (extracellular to periplasm), encoded by MCRY_RS08280 or MCRY_RS17945.
- Octanoate (n-C8:0) [extracellular space] ⇌ Octanoate (n-C8:0) [periplasm]. Octanoate transport via diffusion (extracellular to periplasm), no gene assigned.
- Phosphate [extracellular space] ⇌ Phosphate [periplasm]. Phosphate transport via diffusion (extracellular to periplasm), encoded by MCRY_RS08280 or MCRY_RS17945.
- Propionate (n-C3:0) [extracellular space] ⇌ Propionate (n-C3:0) [periplasm]. Propionate transport via diffusion, encoded by MCRY_RS08280 or MCRY_RS17945.
- L-Prolinylglycine [extracellular space] ⇌ L-Prolinylglycine [periplasm]. L-Prolinylglycine transport via diffusion (extracellular to periplasm), no gene assigned.
- L-Proline [extracellular space] ⇌ L-Proline [periplasm]. L-proline transport via diffusion (extracellular to periplasm), no gene assigned.
- Putrescine [extracellular space] ⇌ Putrescine [periplasm]. Putrescine transport via diffusion (extracellular to periplasm), no gene assigned.
- Pyruvate [extracellular space] ⇌ Pyruvate [periplasm]. Pyruvate transport via diffusion (extracellular to periplasm), encoded by MCRY_RS08280 or MCRY_RS17945.
- D-Ribose [extracellular space] ⇌ D-Ribose [periplasm]. Ribose transport via diffusion (extracellular to periplasm), no gene assigned.
- L-Serine [extracellular space] ⇌ L-Serine [periplasm]. L-serine transport via diffusion (extracellular to periplasm), no gene assigned.
- Sulfite [extracellular space] ⇌ Sulfite [periplasm]. Sulfite transport via diffusion (extracellular to periplasm), encoded by MCRY_RS08280 or MCRY_RS17945.
- Sulfate [extracellular space] ⇌ Sulfate [periplasm]. Sulfate transport via diffusion (extracellular to periplasm), encoded by MCRY_RS08280 or MCRY_RS17945.
- Spermidine [extracellular space] ⇌ Spermidine [periplasm]. Spermidine transport via diffusion (extracellular to periplasm), no gene assigned.
- Sucrose [extracellular space] ⇌ Sucrose [periplasm]. Sucrose transport transport via diffusion (extracellular to periplasm), no gene assigned.
- Sulfoacetate [extracellular space] ⇌ Sulfoacetate [periplasm]. Sulfoaceate transport via diffusion (extracellular to periplasm), encoded by MCRY_RS08280 or MCRY_RS17945.
- Taurine [extracellular space] ⇌ Taurine [periplasm]. Taurine transport via diffusion (extracellular to periplasm), encoded by MCRY_RS08280 or MCRY_RS17945.
- Thiosulfate [extracellular space] ⇌ Thiosulfate [periplasm]. Thiosulfate transport via diffusion (extracellular to periplasm), encoded by MCRY_RS08280 or MCRY_RS17945.
- Urea [extracellular space] ⇌ Urea [periplasm]. Urea transport via diffusion (extracellular to periplasm), no gene assigned.
- L-Valine [extracellular space] ⇌ L-Valine [periplasm]. L-valine transport via diffusion (extracellular to periplasm), encoded by MCRY_RS08280 or MCRY_RS17945.
- Zinc [extracellular space] ⇌ Zinc [periplasm]. Zinc (Zn+2) transport via diffusion (extracellular to periplasm), encoded by MCRY_RS08280 or MCRY_RS17945.

Genes: MCRY_RS12215, MCRY_RS08280, MCRY_RS17945, pal